Organism: Planococcus plakortidis. Proteins placed by automatic annotation (unreviewed entries).

Sub-pathway: glycine from L-serine
Step 1 of 1: glycine hydroxymethyltransferase (EC 2.1.2.1). Genes: glyA (BBI15_08230, A0A1C7E9U0)
  (6R)-5,10-methylene-5,6,7,8-tetrahydrofolate + glycine + H2O = (6S)-5,6,7,8-tetrahydrofolate + L-serine [RHEA:15481]

Pathway: glycine biosynthesis (amino-acid biosynthesis) in Planococcus plakortidis.
